A KEGG organism pathway
Organism: Cellulomonas shaoxiangyii (Prokaryotes > Bacteria > Actinomycetota > Cellulomonas)
Projected from a reference pathway through KEGG orthologs, so not all of it need apply to this organism.

[Reaction sequence 1]
1. Pyruvate + Thiamin diphosphate => 2-(alpha-Hydroxyethyl)thiamine diphosphate. Pyruvate + Thiamin diphosphate <=> 2-(alpha-Hydroxyethyl)thiamine diphosphate + CO2 (R00014, EC 1.2.4.1). Catalysed by pyruvate dehydrogenase E1 component: aceE (E5225_07065).
2. 2-(alpha-Hydroxyethyl)thiamine diphosphate + Enzyme N6-(lipoyl)lysine <=> [Dihydrolipoyllysine-residue acetyltransferase] S-acetyldihydrolipoyllysine + Thiamin diphosphate (R03270, EC 1.2.4.1). Catalysed by pyruvate dehydrogenase E1 component: aceE.
3. [Dihydrolipoyllysine-residue acetyltransferase] S-acetyldihydrolipoyllysine => Acetyl-CoA + Enzyme N6-(dihydrolipoyl)lysine. Acetyl-CoA + Enzyme N6-(dihydrolipoyl)lysine <=> CoA + [Dihydrolipoyllysine-residue acetyltransferase] S-acetyldihydrolipoyllysine (R02569, EC 2.3.1.12). Catalysed by pyruvate dehydrogenase E2 component (dihydrolipoyllysine-residue acetyltransferase): sucB (E5225_07245).
- Alternative to steps 1-3: Pyruvate => Acetyl-CoA. Pyruvate + CoA + NAD+ <=> Acetyl-CoA + CO2 + NADH + H+ (R00209, EC 1.2.1.104). Catalysed by pyruvate dehydrogenase E1 component: aceE; dihydrolipoyl dehydrogenase: lpdA (E5225_07250); pyruvate dehydrogenase E2 component (dihydrolipoyllysine-residue acetyltransferase): sucB.
4. Enzyme N6-(dihydrolipoyl)lysine <=> Enzyme N6-(lipoyl)lysine. Enzyme N6-(dihydrolipoyl)lysine + NAD+ <=> Enzyme N6-(lipoyl)lysine + NADH + H+ (R07618, EC 1.8.1.4). Catalysed by dihydrolipoyl dehydrogenase: lpdA.

[Reaction sequence 2]
1. Octanoyl-[acp] => [Lipoyl-carrier protein E2]-N6-octanoyl-L-lysine. Octanoyl-[acp] + Lipoyl-carrier protein E2 <=> [Lipoyl-carrier protein E2]-N6-octanoyl-L-lysine + Acyl-carrier protein (R12427, EC 2.3.1.181). Catalysed by lipoyl(octanoyl) transferase: lipB (E5225_07215).
2. [Lipoyl-carrier protein E2]-N6-octanoyl-L-lysine => Enzyme N6-(dihydrolipoyl)lysine. [Lipoyl-carrier protein E2]-N6-octanoyl-L-lysine + [Fe-S] cluster scaffold protein carrying a [4Fe-4S]2+ cluster + 2 S-Adenosyl-L-methionine + 2 Reduced [2Fe-2S] ferredoxin + 8 H+ <=> Enzyme N6-(dihydrolipoyl)lysine + [Fe-S] cluster scaffold protein + 2 Hydrogen sulfide + 4 Fe2+ + 2 L-Methionine + 2 5'-Deoxyadenosine + 2 Oxidized [2Fe-2S] ferredoxin (R12423, EC 2.8.1.8). Catalysed by lipoyl synthase: lipA (E5225_07205).
3. From the substrate of step 1: Octanoyl-[acp] => [Glycine cleavage system H]-N6-octanoyl-L-lysine. Octanoyl-[acp] + Glycine cleavage system H <=> [Glycine cleavage system H]-N6-octanoyl-L-lysine + Acyl-carrier protein (R12428, EC 2.3.1.181). Catalysed by lipoyl(octanoyl) transferase: lipB.
4. [Glycine cleavage system H]-N6-octanoyl-L-lysine => Dihydrolipoylprotein. [Glycine cleavage system H]-N6-octanoyl-L-lysine + [Fe-S] cluster scaffold protein carrying a [4Fe-4S]2+ cluster + 2 S-Adenosyl-L-methionine + 2 Reduced [2Fe-2S] ferredoxin + 8 H+ <=> Dihydrolipoylprotein + [Fe-S] cluster scaffold protein + 2 Hydrogen sulfide + 4 Fe2+ + 2 L-Methionine + 2 5'-Deoxyadenosine + 2 Oxidized [2Fe-2S] ferredoxin (R12424, EC 2.8.1.8). Catalysed by lipoyl synthase: lipA.

[Reaction sequence 3]
1. Glycine + Lipoylprotein <=> [Protein]-S8-aminomethyldihydrolipoyllysine + CO2 (R03425, EC 1.4.4.2). Catalysed by glycine cleavage system P protein (glycine dehydrogenase): gcvP (E5225_00425).
2. [Protein]-S8-aminomethyldihydrolipoyllysine + Tetrahydrofolate <=> Dihydrolipoylprotein + 5,10-Methylenetetrahydrofolate + Ammonia (R04125, EC 2.1.2.10). Catalysed by glycine cleavage system T protein (aminomethyltransferase): gcvT (E5225_00430).
3. Dihydrolipoylprotein <=> Lipoylprotein. Dihydrolipoylprotein + NAD+ <=> Lipoylprotein + NADH + H+ (R03815, EC 1.8.1.4). Catalysed by dihydrolipoyl dehydrogenase: lpdA.
4. From the substrate of step 2: Glycine + Tetrahydrofolate => Ammonia + 5,10-Methylenetetrahydrofolate. Glycine + Tetrahydrofolate + NAD+ <=> 5,10-Methylenetetrahydrofolate + Ammonia + CO2 + NADH + H+ (R01221, EC 1.4.1.27). Catalysed by glycine cleavage system P protein (glycine dehydrogenase): gcvP; dihydrolipoyl dehydrogenase: lpdA; glycine cleavage system T protein (aminomethyltransferase): gcvT; glycine cleavage system H protein: gcvH (E5225_00435).

[Further reactions]
- Links Enzyme N6-(dihydrolipoyl)lysine + 2-Methylpropanoyl-CoA and [Dihydrolipoyllysine-residue (2-methylpropanoyl)transferase] S-(2-methylpropanoyl)dihydrolipoyllysine. 2-Methylpropanoyl-CoA + Enzyme N6-(dihydrolipoyl)lysine <=> CoA + [Dihydrolipoyllysine-residue (2-methylpropanoyl)transferase] S-(2-methylpropanoyl)dihydrolipoyllysine (R02662, EC 2.3.1.168). Catalysed by 2-oxoisovalerate dehydrogenase E2 component (dihydrolipoyl transacylase): E5225_16360.
- Links Enzyme N6-(dihydrolipoyl)lysine + (S)-2-Methylbutanoyl-CoA and [Dihydrolipoyllysine-residue (2-methylpropanoyl)transferase] S-(2-methylbutanoyl)dihydrolipoyllysine. (S)-2-Methylbutanoyl-CoA + Enzyme N6-(dihydrolipoyl)lysine <=> CoA + [Dihydrolipoyllysine-residue (2-methylpropanoyl)transferase] S-(2-methylbutanoyl)dihydrolipoyllysine (R03174, EC 2.3.1.168). Catalysed by 2-oxoisovalerate dehydrogenase E2 component (dihydrolipoyl transacylase): E5225_16360.
- Links Enzyme N6-(dihydrolipoyl)lysine + 3-Methylbutanoyl-CoA and [Dihydrolipoyllysine-residue (2-methylpropanoyl)transferase] S-(3-methylbutanoyl)dihydrolipoyllysine. 3-Methylbutanoyl-CoA + Enzyme N6-(dihydrolipoyl)lysine <=> CoA + [Dihydrolipoyllysine-residue (2-methylpropanoyl)transferase] S-(3-methylbutanoyl)dihydrolipoyllysine (R04097, EC 2.3.1.168). Catalysed by 2-oxoisovalerate dehydrogenase E2 component (dihydrolipoyl transacylase): E5225_16360.
- 2-Oxoglutarate + Thiamin diphosphate => 3-Carboxy-1-hydroxypropyl-ThPP. 2-Oxoglutarate + Thiamin diphosphate <=> 3-Carboxy-1-hydroxypropyl-ThPP + CO2 (R00621, EC 1.2.4.2). Catalysed by multifunctional 2-oxoglutarate metabolism enzyme: E5225_12005.
- 3-Carboxy-1-hydroxypropyl-ThPP + Enzyme N6-(lipoyl)lysine <=> [Dihydrolipoyllysine-residue succinyltransferase] S-succinyldihydrolipoyllysine + Thiamin diphosphate (R03316, EC 1.2.4.2). Catalysed by multifunctional 2-oxoglutarate metabolism enzyme: E5225_12005.
- Links Thiamin diphosphate + 3-Methyl-2-oxobutanoic acid and 2-Methyl-1-hydroxypropyl-ThPP. 3-Methyl-2-oxobutanoic acid + Thiamin diphosphate <=> 2-Methyl-1-hydroxypropyl-ThPP + CO2 (R07599, EC 1.2.4.4). Catalysed by 2-oxoisovalerate dehydrogenase E1 component subunit alpha: pdhA (E5225_16370); 2-oxoisovalerate dehydrogenase E1 component subunit beta: E5225_16365.
- Links 2-Methyl-1-hydroxypropyl-ThPP + Enzyme N6-(lipoyl)lysine and Thiamin diphosphate + [Dihydrolipoyllysine-residue (2-methylpropanoyl)transferase] S-(2-methylpropanoyl)dihydrolipoyllysine. 2-Methyl-1-hydroxypropyl-ThPP + Enzyme N6-(lipoyl)lysine <=> [Dihydrolipoyllysine-residue (2-methylpropanoyl)transferase] S-(2-methylpropanoyl)dihydrolipoyllysine + Thiamin diphosphate (R07600, EC 1.2.4.4). Catalysed by 2-oxoisovalerate dehydrogenase E1 component subunit alpha: pdhA; 2-oxoisovalerate dehydrogenase E1 component subunit beta: E5225_16365.
- Links Thiamin diphosphate + 4-Methyl-2-oxopentanoate and 3-Methyl-1-hydroxybutyl-ThPP. 4-Methyl-2-oxopentanoate + Thiamin diphosphate <=> 3-Methyl-1-hydroxybutyl-ThPP + CO2 (R07601, EC 1.2.4.4). Catalysed by 2-oxoisovalerate dehydrogenase E1 component subunit alpha: pdhA; 2-oxoisovalerate dehydrogenase E1 component subunit beta: E5225_16365.
- Links 3-Methyl-1-hydroxybutyl-ThPP + Enzyme N6-(lipoyl)lysine and Thiamin diphosphate + [Dihydrolipoyllysine-residue (2-methylpropanoyl)transferase] S-(3-methylbutanoyl)dihydrolipoyllysine. 3-Methyl-1-hydroxybutyl-ThPP + Enzyme N6-(lipoyl)lysine <=> [Dihydrolipoyllysine-residue (2-methylpropanoyl)transferase] S-(3-methylbutanoyl)dihydrolipoyllysine + Thiamin diphosphate (R07602, EC 1.2.4.4). Catalysed by 2-oxoisovalerate dehydrogenase E1 component subunit alpha: pdhA; 2-oxoisovalerate dehydrogenase E1 component subunit beta: E5225_16365.
- Links Thiamin diphosphate + (S)-3-Methyl-2-oxopentanoic acid and 2-Methyl-1-hydroxybutyl-ThPP. (S)-3-Methyl-2-oxopentanoic acid + Thiamin diphosphate <=> 2-Methyl-1-hydroxybutyl-ThPP + CO2 (R07603, EC 1.2.4.4). Catalysed by 2-oxoisovalerate dehydrogenase E1 component subunit alpha: pdhA; 2-oxoisovalerate dehydrogenase E1 component subunit beta: E5225_16365.
- Links 2-Methyl-1-hydroxybutyl-ThPP + Enzyme N6-(lipoyl)lysine and Thiamin diphosphate + [Dihydrolipoyllysine-residue (2-methylpropanoyl)transferase] S-(2-methylbutanoyl)dihydrolipoyllysine. 2-Methyl-1-hydroxybutyl-ThPP + Enzyme N6-(lipoyl)lysine <=> [Dihydrolipoyllysine-residue (2-methylpropanoyl)transferase] S-(2-methylbutanoyl)dihydrolipoyllysine + Thiamin diphosphate (R07604, EC 1.2.4.4). Catalysed by 2-oxoisovalerate dehydrogenase E1 component subunit alpha: pdhA; 2-oxoisovalerate dehydrogenase E1 component subunit beta: E5225_16365.
- [Dihydrolipoyllysine-residue succinyltransferase] S-succinyldihydrolipoyllysine => Succinyl-CoA + Enzyme N6-(dihydrolipoyl)lysine. Succinyl-CoA + Enzyme N6-(dihydrolipoyl)lysine <=> CoA + [Dihydrolipoyllysine-residue succinyltransferase] S-succinyldihydrolipoyllysine (R02570, EC 2.3.1.61). Catalysed by multifunctional 2-oxoglutarate metabolism enzyme: E5225_12005.
- (R)-Lipoate => Lipoyl-AMP. ATP + (R)-Lipoate <=> Diphosphate + Lipoyl-AMP (R07770, EC 6.3.1.20). Catalysed by lipoate---protein ligase: E5225_12170.
- Octanoic acid => [Lipoyl-carrier protein E2]-N6-octanoyl-L-lysine. ATP + Octanoic acid + Lipoyl-carrier protein E2 <=> [Lipoyl-carrier protein E2]-N6-octanoyl-L-lysine + AMP + Diphosphate (R12429, EC 6.3.1.20). Catalysed by lipoate---protein ligase: E5225_12170.
- (R)-Lipoate => Lipoylprotein. ATP + (R)-Lipoate + Glycine cleavage system H <=> Lipoylprotein + AMP + Diphosphate (R12433, EC 6.3.1.20). Catalysed by lipoate---protein ligase: E5225_12170.
- Dihydrolipoate => Dihydrolipoyl-AMP. ATP + Dihydrolipoate <=> Dihydrolipoyl-AMP + Diphosphate (R12434). Catalysed by lipoate---protein ligase: E5225_12170.
- (R)-Lipoate => Enzyme N6-(lipoyl)lysine. ATP + (R)-Lipoate + Lipoyl-carrier protein E2 <=> Enzyme N6-(lipoyl)lysine + AMP + Diphosphate (R12449, EC 6.3.1.20). Catalysed by lipoate---protein ligase: E5225_12170.

This pathway is Lipoic acid metabolism - Cellulomonas shaoxiangyii.
KEGG pathway celz00785
Class: Metabolism > Metabolism of cofactors and vitamins

[Modules complete in this genome]
- Glycine cleavage system (M00621)
- Pyruvate oxidation, pyruvate => acetyl-CoA (M00307)
- Lipoic acid biosynthesis, plants and bacteria, octanoyl-ACP => dihydrolipoyl-E2/H (M00881)
